Protein homeostasis > proteolysis > serine-type peptidase activities > S49-class plastidial protease (SppA)
Lotus japonicus, MapMan bin assignment (MapMan store resource 543)

Identifier: 19.4.2.5
Parent bin: Protein homeostasis > proteolysis > serine-type peptidase activities

Genes assigned to this bin (2):
- lotjagi4g1v0258000
- lotjagi1g1v0208400
